Organism: Chryseobacterium formosense. Proteins placed by automatic annotation (unreviewed entries).

Member: beta-ketoacyl-[acyl-carrier-protein] synthase III (EC 2.3.1.180). Genes: fabH (IX39_20205, A0A085YYR2)
  malonyl-[ACP] + acetyl-CoA + H(+) = 3-oxobutanoyl-[ACP] + CO2 + CoA [RHEA:12080]
Member: 3-oxoacyl-[acyl-carrier-protein] reductase (EC 1.1.1.100). Genes: IX39_01655 (A0A085Z4P0)
  a (3R)-hydroxyacyl-[ACP] + NADP(+) = a 3-oxoacyl-[ACP] + NADPH + H(+) [RHEA:17397]
Member: beta-ketoacyl-[acyl-carrier-protein] synthase I (EC 2.3.1.41); beta-ketoacyl-[acyl-carrier-protein] synthase II (EC 2.3.1.179). Genes: IX39_18555 (A0A085Z005), IX39_14285 (A0A085Z2D5)
  a fatty acyl-[ACP] + malonyl-[ACP] + H(+) = a 3-oxoacyl-[ACP] + holo-[ACP] + CO2 [RHEA:22836]
  (9Z)-hexadecenoyl-[ACP] + malonyl-[ACP] + H(+) = 3-oxo-(11Z)-octadecenoyl-[ACP] + holo-[ACP] + CO2 [RHEA:55040]
Other members. Genes: IX39_18150 (A0A085YZT2), acpP (IX39_18560, A0A085Z006)

Pathway: fatty acid biosynthesis (lipid metabolism) in Chryseobacterium formosense.
